Coenzyme metabolism > chlorophyll metabolism > chlorophyll biosynthesis > de novo phytyl-diphosphate biosynthesis > geranylgeranyl reductase (CHLP)
Lactuca sativa, MapMan bin assignment (PLAZA 5.0)

Identifier: 7.13.1.8.1
Parent bin: Coenzyme metabolism > chlorophyll metabolism > chlorophyll biosynthesis > de novo phytyl-diphosphate biosynthesis

Genes assigned to this bin (6):
- Lsat_1_v5_gn_4_82121
- Lsat_1_v5_gn_4_108640
- Lsat_1_v5_gn_4_108620
- Lsat_1_v5_gn_4_108780
- Lsat_1_v5_gn_5_19701
- Lsat_1_v5_gn_4_108700
